Organism: Brassica napus
Source: MapMan bin assignment (PLAZA 5.0)

Decarboxylase (21):
A01p36600, A02p04130, A02p32570, A03p08280, A03p08290, A05p32080, A06p23070, A07p33040, A09p23710, A10p22080, C01p46430, C02p08980, C02p50150, C03p09640, C03p09650, C03p68330, C04p16840, C05p48580, C06p39300, C09p30550, C09p59870

MapMan bin: Amino acid metabolism > biosynthesis > glutamate family > glutamate-derived amino acids > gamma-aminobutyrate (GABA)
Identifier: 4.1.1.1.3
Parent bin: Amino acid metabolism > biosynthesis > glutamate family > glutamate-derived amino acids
Child terms with annotated genes: Amino acid metabolism > biosynthesis > glutamate family > glutamate-derived amino acids > gamma-aminobutyrate (GABA) > glutamate decarboxylase (21)
